One subsystem of EMBL GEMs Lysinibacillus odysseyi 34hs 1 NBRC 100172, a genome-scale metabolic model of Lysinibacillus odysseyi 34hs 1 NBRC 100172: 4 reactions and 7 genes.
The model file names no subsystems; reactions are grouped by the subsystem or pathway that their identifiers have in BiGG, VMH, KEGG or MetaCyc, so a group may be only a fragment of its pathway.

reaction | equation | compartment | EC | gene rule | PMID
Formate Dehydrogenase (ferrocytochrome c6) (periplasm) | Formate [cytosol] + 2 Ferricytochrome c6 [periplasm] => CO2 [cytosol] + H+ [cytosol] + 2 Ferrocytochrome c6 [periplasm] | several | - | WP_036159168.1 | -
Glycolate oxidase | Glycolate + O2 => Glyoxylate + Hydrogen peroxide | cytosol | 1.1.3.15 | WP_036157111.1 | -
Glyoxylate oxidase | Glyoxylate + H2O + NAD+ => 2 H+ + NADH + Oxalate | cytosol | - | WP_036151720.1 or WP_036152036.1 or WP_036158469.1 or WP_036159527.1 | -
Serine-glyoxilate aminotransferase | Glyoxylate + L-Serine <=> Glycine + Hydroxypyruvate | cytosol | 2.6.1.45 | WP_036151476.1 | -

Subsystem: Glyoxylate and dicarboxylate metabolism